One subsystem of 16bestgem Scytosiphon promiscuus MALE, a genome-scale metabolic model of Scytosiphon promiscuus: 4 reactions and 11 genes.

reaction | equation | compartment | EC | gene rule | PMID
(R)-4'-Phosphopantothenate:L-cysteine ligase | (R)-4'-phosphopantothenate + L-cysteine + ATP => H+ + (R)-4'-phosphopantothenoyl-L-cysteine + diphosphate + AMP | cytosol | - | S_promiscuus_M_contig28_8377_1 | -
N-[(R)-4'-Phosphopantothenoyl]-L-cysteine carboxy-lyase | H+ + (R)-4'-phosphopantothenoyl-L-cysteine => 4'-phosphopantetheine + CO2 | cytosol | - | (S_promiscuus_M_contig31_10100_1) or (S_promiscuus_M_contig13_2392_1) or (S_promiscuus_M_contig14_3020_1) or (S_promiscuus_M_contig31_10003_1) or (S_promiscuus_M_contig22_6401_1) or (S_promiscuus_M_contig14_2658_1) | -
ATP:pantetheine-4'-phosphate adenylyltransferase | H+ + 4'-phosphopantetheine + ATP => 3'-dephospho-CoA + diphosphate | cytosol | - | (S_promiscuus_M_contig8_17998_1) or (S_promiscuus_M_contig5_14407_1) or (S_promiscuus_M_contig42_13153_1) | -
ATP:dephospho-CoA 3'-phosphotransferase | 3'-dephospho-CoA + ATP => coenzyme A + ADP + H+ | cytosol | - | (S_promiscuus_M_contig1_561_1) or (S_promiscuus_M_contig8_17998_1) or (S_promiscuus_M_contig5_14407_1) | -

Subsystem: coenzyme A biosynthesis II (eukaryotic)